Organism: Enteractinococcus helveticum. Proteins placed by automatic annotation (unreviewed entries).

Member: D-alanine--D-alanine ligase (EC 6.3.2.4). Genes: ddl (A6F49_02190, A0A1B7LUS8)
  2 D-alanine + ATP = D-alanyl-D-alanine + ADP + phosphate + H(+) [RHEA:11224]
Member: UDP-N-acetylmuramate dehydrogenase (EC 1.3.1.98). Genes: murB (A6F49_15395, A0A1B7LW20)
  UDP-N-acetyl-alpha-D-muramate + NADP(+) = UDP-N-acetyl-3-O-(1-carboxyvinyl)-alpha-D-glucosamine + NADPH + H(+) [RHEA:12248]
Member: glutamate racemase (EC 5.1.1.3). Genes: murI (A6F49_06150, A0A1B7M1Q2)
  L-glutamate = D-glutamate [RHEA:12813]
Member: UDP-N-acetylmuramoyl-L-alanine--D-glutamate ligase (EC 6.3.2.9). Genes: murD (A6F49_10130, A0A1B7LZB8)
  UDP-N-acetyl-alpha-D-muramoyl-L-alanine + D-glutamate + ATP = UDP-N-acetyl-alpha-D-muramoyl-L-alanyl-D-glutamate + ADP + phosphate + H(+) [RHEA:16429]
Member: UDP-N-acetylglucosamine 1-carboxyvinyltransferase (EC 2.5.1.7). Genes: murA (A6F49_02205, A0A1B7LUR7)
  phosphoenolpyruvate + UDP-N-acetyl-alpha-D-glucosamine = UDP-N-acetyl-3-O-(1-carboxyvinyl)-alpha-D-glucosamine + phosphate [RHEA:18681]
Member: UDP-N-acetylmuramate--L-alanine ligase (EC 6.3.2.8). Genes: murC (A6F49_10145, A0A1B7LZ94)
  UDP-N-acetyl-alpha-D-muramate + L-alanine + ATP = UDP-N-acetyl-alpha-D-muramoyl-L-alanine + ADP + phosphate + H(+) [RHEA:23372]
Member: UDP-N-acetylmuramoyl-tripeptide--D-alanyl-D-alanine ligase (EC 6.3.2.10). Genes: murF (A6F49_10120, A0A1B7LZ95)
  D-alanyl-D-alanine + UDP-N-acetyl-alpha-D-muramoyl-L-alanyl-gamma-D-glutamyl-meso-2,6-diaminopimelate + ATP = UDP-N-acetyl-alpha-D-muramoyl-L-alanyl-gamma-D-glutamyl-meso-2,6-diaminopimeloyl-D-alanyl-D-alanine + ADP + phosphate + H(+) [RHEA:28374]
Member: phospho-N-acetylmuramoyl-pentapeptide-transferase (EC 2.7.8.13). Genes: mraY (A6F49_10125, A0A1B7LZB4)
  UDP-N-acetyl-alpha-D-muramoyl-L-alanyl-gamma-D-glutamyl-meso-2,6-diaminopimeloyl-D-alanyl-D-alanine + di-trans,octa-cis-undecaprenyl phosphate = di-trans,octa-cis-undecaprenyl diphospho-N-acetyl-alpha-D-muramoyl-L-alanyl-D-glutamyl-meso-2,6-diaminopimeloyl-D-alanyl-D-alanine + UMP [RHEA:28386]
Member: undecaprenyldiphospho-muramoylpentapeptide beta-N-acetylglucosaminyltransferase (EC 2.4.1.227). Genes: murG (A6F49_10140, A0A1B7LZC7)
  di-trans,octa-cis-undecaprenyl diphospho-N-acetyl-alpha-D-muramoyl-L-alanyl-D-glutamyl-meso-2,6-diaminopimeloyl-D-alanyl-D-alanine + UDP-N-acetyl-alpha-D-glucosamine = di-trans,octa-cis-undecaprenyl diphospho-[N-acetyl-alpha-D-glucosaminyl-(1->4)]-N-acetyl-alpha-D-muramoyl-L-alanyl-D-glutamyl-meso-2,6-diaminopimeloyl-D-alanyl-D-alanine + UDP + H(+) [RHEA:31227]
Other members. Genes: murE (A6F49_10115, A0A1B7LZA8)

Pathway: peptidoglycan biosynthesis (cell wall biogenesis) in Enteractinococcus helveticum.
